Organism: Oryza brachyantha
Source: MapMan bin assignment (PLAZA 5.0)

Genes assigned to this bin (3):
- OB12G24980
- LOC102700152 (ubiquitin-like-specific protease 1D)
- OB01G39130

MapMan bin: Protein homeostasis > ubiquitin-proteasome system > ubiquitin-fold protein deconjugation > SUMO deconjugation > protease (OTS)
Identifier: 19.2.3.2.3
Parent bin: Protein homeostasis > ubiquitin-proteasome system > ubiquitin-fold protein deconjugation > SUMO deconjugation
